Organism: Physcomitrium patens
Source: MapMan bin assignment (MapMan 3, cosmoss V1.6)

Genes assigned to this bin (38):
Pp1s209_118V6.1, Pp1s26_182V6.1, Pp1s209_114V6.1, Pp1s400_19V6.2, Pp1s149_273V6.1, Pp1s209_115V6.2, Pp1s73_159V6.1, Pp1s243_64V6.1, Pp1s400_19V6.1, Pp1s26_103V6.1, Pp1s130_263V6.1, Pp1s257_71V6.1, Pp1s249_49V6.2, Pp1s8_9V6.1, Pp1s209_115V6.1, Pp1s62_116V6.1, Pp1s10_212V6.2, Pp1s51_193V6.1, Pp1s62_116V6.3, Pp1s249_49V6.1, Pp1s31_164V6.1, Pp1s249_49V6.4, Pp1s58_262V6.1, Pp1s31_164V6.2, Pp1s149_273V6.2,
Pp1s53_62V6.2, Pp1s274_2V6.1, Pp1s209_114V6.2, Pp1s227_54V6.1, Pp1s41_98V6.1, Pp1s26_182V6.2, Pp1s53_62V6.1, Pp1s31_164V6.3, Pp1s249_49V6.3, Pp1s102_138V6.1, Pp1s10_212V6.1, Pp1s62_116V6.2, Pp1s73_159V6.2

MapMan bin: protein > degradation > autophagy
Identifier: 29.5.2
Parent bin: protein > degradation
